MapMan bin: Cell wall organisation > cellulose > cellulose-hemicellulose network assembly
Species: Cenchrus purpureus
Database: MapMan bin assignment (PLAZA 5.0)
Identifier: 21.1.2
Parent bin: Cell wall organisation > cellulose
Child terms with annotated genes: Cell wall organisation > cellulose > cellulose-hemicellulose network assembly > regulatory protein (CTL) (4); Cell wall organisation > cellulose > cellulose-hemicellulose network assembly > regulatory protein (COB) (25); Cell wall organisation > cellulose > cellulose-hemicellulose network assembly > regulatory protein (KOBITO) (5)

Cell wall organisation > cellulose > cellulose-hemicellulose network assembly > regulatory protein (CTL) (4):
- GWHGAORA048130
- GWHGAORA036932
- GWHGAORA008344
- GWHGAORA011985

Cell wall organisation > cellulose > cellulose-hemicellulose network assembly > regulatory protein (COB) (25):
GWHGAORA005779, GWHGAORA006336, GWHGAORA006337, GWHGAORA006915, GWHGAORA019665, GWHGAORA019666, GWHGAORA022017, GWHGAORA022041, GWHGAORA027265, GWHGAORA027915, GWHGAORA027916, GWHGAORA048864, GWHGAORA048905, GWHGAORA049482, GWHGAORA049498, GWHGAORA049499, GWHGAORA050033, GWHGAORA050888, GWHGAORA050889, GWHGAORA055688, GWHGAORA056342, GWHGAORA056343, GWHGAORA062487, GWHGAORA064052, GWHGAORA064053

Cell wall organisation > cellulose > cellulose-hemicellulose network assembly > regulatory protein (KOBITO) (5):
GWHGAORA028490, GWHGAORA034345, GWHGAORA040603, GWHGAORA040621, GWHGAORA052630
